Hypericibacter-adhaerens (paromita98/RECONSTRUCTION-OF-GENOME-SCALE-METABOLIC-MODEL): pentose phosphate pathway (partial)
Organism: Hypericibacter adhaerens
11 reactions and 2 genes.

1. D-Ribulose-5-phosphate 3-epimerase, EC 5.1.3.1
   D-Ribulose5-phosphate <-> D-Xylulose5-phosphate  (cytosol)
   Genes: NZ_CP042582_1_5723529_5722855
   KEGG R01529; MetaNetX MNXR104083

2. D-Fructose 6-phosphate:D-glyceraldehyde-3-phosphate glycolaldehyde transferase, EC 2.2.1.1
   D-fructose-6-phosphate + Glyceraldehyde3-phosphate <-> D-Xylulose5-phosphate + D-Erythrose4-phosphate  (cytosol)
   Genes: NZ_CP042582_1_4390908_4392818
   KEGG R01067; MetaNetX MNXR106812

3. Sedoheptulose-7-phosphate:D-glyceraldehyde-3-phosphate glycolaldehyde transferase, EC 2.2.1.1
   Glyceraldehyde3-phosphate + Sedoheptulose7-phosphate <-> ribose-5-phosphate + D-Xylulose5-phosphate  (cytosol)
   Genes: NZ_CP042582_1_4390908_4392818
   MetaNetX MNXR107105

4. sedoheptulose-7-phosphate:D-glyceraldehyde-3-phosphate glycolaldehydetransferase, EC 2.2.1.1
   ribose-5-phosphate + Aminofructose 6-phosphate <-> Sedoheptulose7-phosphate + Iminoerythrose 4-phosphate  (cytosol)
   Genes: NZ_CP042582_1_4390908_4392818
   MetaNetX MNXR110376

5. D-Sedoheptulose-7-phosphate:thiamin diphosphate glycolaldehydetransferase, EC 2.2.1.1
   TPP + Sedoheptulose7-phosphate <-> ribose-5-phosphate + 2-(1,2-Dihydroxyethyl)-TPP  (cytosol)
   Genes: NZ_CP042582_1_4390908_4392818
   MetaNetX MNXR110600

6. D-xylulose-5-phosphate:thiamin diphosphate glycolaldehydetransferase, EC 2.2.1.1
   TPP + D-Xylulose5-phosphate <-> Glyceraldehyde3-phosphate + 2-(1,2-Dihydroxyethyl)-TPP  (cytosol)
   Genes: NZ_CP042582_1_4390908_4392818
   KEGG R06861; MetaNetX MNXR110598

7. Sedoheptulose-7-phosphate:D-glyceraldehyde-3-phosphate glycolaldehyde transferase, EC 2.2.1.1
   Glyceraldehyde3-phosphate + Sedoheptulose7-phosphate <-> D-Xylulose5-phosphate + alpha-D-Ribose 5-phosphate  (cytosol)
   Genes: NZ_CP042582_1_4390908_4392818

8. beta-D-Fructose 6-phosphate:D-glyceraldehyde-3-phosphate glycolaldehyde transferase, EC 2.2.1.1
   Glyceraldehyde3-phosphate + 6-O-phosphonato-beta-D-fructofuranose <-> D-Xylulose5-phosphate + D-Erythrose4-phosphate  (cytosol)
   Genes: NZ_CP042582_1_4390908_4392818

9. sedoheptulose-7-phosphate:D-glyceraldehyde-3-phosphate glycolaldehydetransferase, EC 2.2.1.1
   Aminofructose 6-phosphate + alpha-D-Ribose 5-phosphate <-> Sedoheptulose7-phosphate + Iminoerythrose 4-phosphate  (cytosol)
   Genes: NZ_CP042582_1_4390908_4392818

10. D-Sedoheptulose-7-phosphate:thiamin diphosphate glycolaldehydetransferase, EC 2.2.1.1
   TPP + Sedoheptulose7-phosphate <-> 2-(1,2-Dihydroxyethyl)-TPP + alpha-D-Ribose 5-phosphate  (cytosol)
   Genes: NZ_CP042582_1_4390908_4392818

11. Ribulose Phosphate 3 Epimerase, EC 5.1.3.1
   L-ribulose-5-phosphate <-> L-Xylulose 5-phosphate  (cytosol)
   Genes: NZ_CP042582_1_5723529_5722855